Folate metabolism in Blautia luti ERR1022379
Subsystem of AGORA2 Blautia luti ERR1022379, a genome-scale metabolic model of Blautia luti ERR1022379, version 2.01. It holds 21 reactions and 14 genes.

- chorismate + L-glutamine -> 4-amino-4-deoxychorismate + L-glutamate in the cytosol. 4-amino-4-deoxychorismate synthase (EC 2.6.1.85), encoded by ERR1022379.contigs.RAST.CDS.1706.
- ATP + Dihydropteroate + L-glutamate -> ADP + 7,8-Dihydrofolate + H+ + phosphate in the cytosol. dihydrofolate synthase (EC 6.3.2.12), encoded by (ERR1022379.contigs.RAST.CDS.823 or ERR1022379.contigs.RAST.CDS.3787) and (ERR1022379.contigs.RAST.CDS.823 or ERR1022379.contigs.RAST.CDS.3787).
- 7,8-Dihydrofolate + NADP+ <-> Folate + NADPH in the cytosol. dihydrofolate reductase (EC 1.5.1.3), encoded by ERR1022379.contigs.RAST.CDS.1981.
- 7,8-Dihydrofolate + H+ + NADPH <-> NADP+ + 5,6,7,8-Tetrahydrofolate in the cytosol. Dihydrofolate Reductase (EC 1.5.1.3), encoded by ERR1022379.contigs.RAST.CDS.1981.
- ATP + L-glutamate + 5,6,7,8-Tetrahydrofolate -> ADP + H+ + phosphate + Tetrahydrofolyl-[Glu](2) in the cytosol. TetrahydrofolateL-glutamate gamma-ligase (ADP-forming) (EC 6.3.2.17), encoded by (ERR1022379.contigs.RAST.CDS.823 or ERR1022379.contigs.RAST.CDS.3787) and (ERR1022379.contigs.RAST.CDS.3787 or ERR1022379.contigs.RAST.CDS.823).
- ATP + Formate + 5,6,7,8-Tetrahydrofolate -> 10-Formyltetrahydrofolate + ADP + phosphate in the cytosol. Formate-Tetrahydrofolate Ligase (EC 6.3.2.17), encoded by ERR1022379.contigs.RAST.CDS.3849.
- 10-Formyltetrahydrofolate + ATP + 4 L-glutamate -> 10-formyltetrahydrofolate-[Glu](5) + ADP + 3 H2O + H+ + phosphate in the cytosol. Folylpolyglutamate Synthetase (10Fthf) (EC 6.3.2.17), encoded by (ERR1022379.contigs.RAST.CDS.823 or ERR1022379.contigs.RAST.CDS.3787) and (ERR1022379.contigs.RAST.CDS.823 or ERR1022379.contigs.RAST.CDS.3787).
- H2O + 5,10-Methenyltetrahydrofolate <-> 10-Formyltetrahydrofolate + H+ in the cytosol. Methenyltetrahydrofolate Cyclohydrolase (EC 3.5.4.9), encoded by ERR1022379.contigs.RAST.CDS.3849 or (ERR1022379.contigs.RAST.CDS.2947 and ERR1022379.contigs.RAST.CDS.2947).
- 7,8-dihydroneopterin 3-triphosphate(4-) + 3 H2O -> Dihydroneopterin + 2 H+ + 3 phosphate in the cytosol. alkaline phosphatase (Dihydroneopterin) (EC 3.1.3.1), encoded by ERR1022379.contigs.RAST.CDS.580.
- meso-2,6-Diaminoheptanedioate + H2O + NADP+ <-> H+ + L-2-Amino-6-oxopimelate + NADPH + Ammonium in the cytosol. Meso-diaminopimelate D-dehydrogenase (EC 1.4.1.16), encoded by ERR1022379.contigs.RAST.CDS.3349.
- 2-Amino-4-hydroxy-6-hydroxymethyl-7,8-dihydropteridine + 4-Aminobenzoate -> Dihydropteroate + H2O in the cytosol. dihydropteroate synthase (EC 2.5.1.15), encoded by ERR1022379.contigs.RAST.CDS.579.
- 5-Formiminotetrahydrofolate + 2 H+ <-> 5,10-Methenyltetrahydrofolate + Ammonium in the cytosol. Formiminotetrahydrofolate Cyclodeaminase (Ec 4.3.1.4) (EC 3.2.1.18), encoded by ERR1022379.contigs.RAST.CDS.2946.
- 5,10-Methylenetetrahydrofolate + NADP+ <-> 5,10-Methenyltetrahydrofolate + NADPH in the cytosol. Methylenetetrahydrofolate Dehydrogenase (NADP) (EC 1.5.1.5), encoded by ERR1022379.contigs.RAST.CDS.2947 and ERR1022379.contigs.RAST.CDS.2947.
- 5-formyltetrahydrofolate(2-) + ATP -> ADP + 5,10-Methenyltetrahydrofolate + phosphate in the cytosol. 5-Formethyltetrahydrofolate Cyclo-Ligase (EC 6.3.3.2), encoded by ERR1022379.contigs.RAST.CDS.3662.
- 2-Amino-4-hydroxy-6-hydroxymethyl-7,8-dihydropteridine + ATP -> 2-Amino-4-hydroxy-6-hydroxymethyl-7,8-dihydropteridine diphosphate + AMP + H+ in the cytosol. 2-amino-4-hydroxy-6-hydroxymethyldihydropteridine diphosphokinase (EC 2.7.6.3), encoded by ERR1022379.contigs.RAST.CDS.578.
- 2-Amino-4-hydroxy-6-hydroxymethyl-7,8-dihydropteridine diphosphate + 4-Aminobenzoate -> Dihydropteroate + Diphosphate in the cytosol. dihydropteroate synthase (EC 2.5.1.15), encoded by ERR1022379.contigs.RAST.CDS.579.
- 5-Methyltetrahydrofolate + NADP+ <-> 2 H+ + 5,10-Methylenetetrahydrofolate + NADPH in the cytosol. methylenetetrahydrofolate reductase NADPH2 (EC 1.5.1.20), encoded by ERR1022379.contigs.RAST.CDS.2555.
- GTP + H2O -> Formamidopyrimidine nucleoside triphosphate in the cytosol. GTP 7, 8-8, 9-Dihydrolase (EC 3.5.4.16), encoded by ERR1022379.contigs.RAST.CDS.581.
- Formamidopyrimidine nucleoside triphosphate + H2O -> 2,5-Diaminopyrimidine nucleoside triphosphate + Formate + H+ in the cytosol. Formamidopyrimidine Nucleoside Triphosphate 7, 8-8, 9-Dihydrolase (EC 3.5.4.16), encoded by ERR1022379.contigs.RAST.CDS.581.
- 2,5-Diaminopyrimidine nucleoside triphosphate -> 2,5-Diamino-6-(5-triphosphoryl-3,4-trihydroxy-2-oxopentyl)- amino-4-oxopyrimidine in the cytosol. GTP 7, 8-8, 9-Dihydrolase (EC 3.5.4.16), encoded by ERR1022379.contigs.RAST.CDS.581.
- 7,8-dihydroneopterin 3-triphosphate(4-) + H2O -> 2,5-Diamino-6-(5-triphosphoryl-3,4-trihydroxy-2-oxopentyl)- amino-4-oxopyrimidine in the cytosol. 2-Amino-4-Hydroxy-6- (Erythro-1, 2, 3-Trihydroxypropyl) Dihydropteridine Triphosphate 7, 8-8, 9-Dihydrolase (EC 3.5.4.16), encoded by ERR1022379.contigs.RAST.CDS.581.